EMBL GEMs Curvibacter delicatus NBRC 14919: Purine and Pyrimidine Biosynthesis
Organism: Curvibacter delicatus NBRC 14919
24 reactions and 23 genes.
The model file names no subsystems; reactions are grouped by the subsystem or pathway that their identifiers have in BiGG, VMH, KEGG or MetaCyc, so a group may be only a fragment of its pathway.

- L-Aspartate + GTP + IMP → N6-(1,2-Dicarboxyethyl)-AMP + GDP + 2 H+ + Phosphate in the cytosol. Adenylosuccinate synthase (EC 6.3.4.4), encoded by WP_066704354.1.
- N6-(1,2-Dicarboxyethyl)-AMP ⇌ AMP + Fumarate in the cytosol. Adenylsuccinate lyase (EC 4.3.2.2), encoded by WP_066707174.1.
- (S)-2-[5-Amino-1-(5-phospho-D-ribosyl)imidazole-4-carboxamido]succinate ⇌ 5-Amino-1-(5-Phospho-D-ribosyl)imidazole-4-carboxamide + Fumarate in the cytosol. Adenylosuccinate lyase (EC 4.3.2.2), encoded by WP_066707174.1.
- 10-Formyltetrahydrofolate + 5-Amino-1-(5-Phospho-D-ribosyl)imidazole-4-carboxamide ⇌ 5-Formamido-1-(5-phospho-D-ribosyl)imidazole-4-carboxamide + 5,6,7,8-Tetrahydrofolate in the cytosol. Phosphoribosylaminoimidazolecarboxamide formyltransferase (EC 2.1.2.3), encoded by WP_066704145.1.
- H2O + IMP ⇌ 5-Formamido-1-(5-phospho-D-ribosyl)imidazole-4-carboxamide in the cytosol. IMP cyclohydrolase (EC 3.5.4.10), encoded by WP_066704145.1.
- 10-Formyltetrahydrofolate + N1-(5-Phospho-D-ribosyl)glycinamide ⇌ N2-Formyl-N1-(5-phospho-D-ribosyl)glycinamide + H+ + 5,6,7,8-Tetrahydrofolate in the cytosol. Phosphoribosylglycinamide formyltransferase (EC 2.1.2.2), encoded by WP_066704596.1 or WP_066704668.1.
- ATP + N2-Formyl-N1-(5-phospho-D-ribosyl)glycinamide + L-Glutamine + H2O → ADP + 2-(Formamido)-N1-(5-phospho-D-ribosyl)acetamidine + L-Glutamate + H+ + Phosphate in the cytosol. Phosphoribosylformylglycinamidine synthase (EC 6.3.5.3), encoded by WP_066707037.1.
- ATP + 2-(Formamido)-N1-(5-phospho-D-ribosyl)acetamidine → ADP + 5-amino-1-(5-phospho-D-ribosyl)imidazole + 2 H+ + Phosphate in the cytosol. Phosphoribosylaminoimidazole synthase (EC 6.3.3.1), encoded by WP_066709842.1.
- 5-amino-1-(5-phospho-D-ribosyl)imidazole + ATP + Bicarbonate → 5-phosphoribosyl-5-carboxyaminoimidazole + ADP + H+ + Phosphate in the cytosol. Phosphoribosylaminoimidazole carboxylase (EC 6.3.4.18), encoded by WP_066710126.1.
- 5-amino-1-(5-phospho-D-ribosyl)imidazole-4-carboxylate ⇌ 5-phosphoribosyl-5-carboxyaminoimidazole in the cytosol. Phosphoribosylaminoimidazole carboxylase (mutase rxn) (EC 5.4.99.18), encoded by WP_066710123.1.
- L-Aspartate + Carbamoyl phosphate → N-Carbamoyl-L-aspartate + H+ + Phosphate in the cytosol. Aspartate carbamoyltransferase (EC 2.1.3.2), encoded by WP_066704109.1.
- (S)-Dihydroorotate + H2O ⇌ N-Carbamoyl-L-aspartate + H+ in the cytosol. Dihydroorotase (EC 3.5.2.3), encoded by WP_066704106.1 or WP_066708667.1.
- ATP + L-Glutamine + H2O + UTP → ADP + CTP + L-Glutamate + 2 H+ + Phosphate in the cytosol. CTP synthase (glutamine) (EC 6.3.4.2), encoded by WP_066708856.1.
- (S)-Dihydroorotate + Ubiquinone-8 → Orotate + Ubiquinol-8 in the cytosol. Dihydoorotic acid dehydrogenase (quinone8), encoded by WP_066704447.1.
- Orotidine 5'-phosphate + Diphosphate ⇌ Orotate + 5-Phospho-alpha-D-ribose 1-diphosphate in the cytosol. Orotate phosphoribosyltransferase (EC 2.4.2.10), encoded by WP_066708736.1.
- L-Glutamine + H2O + 5-Phospho-alpha-D-ribose 1-diphosphate → L-Glutamate + Diphosphate + 5-Phospho-beta-D-ribosylamine in the cytosol. Glutamine phosphoribosyldiphosphate amidotransferase (EC 2.4.2.14), encoded by WP_066703847.1.
- ATP + Glycine + 5-Phospho-beta-D-ribosylamine ⇌ ADP + N1-(5-Phospho-D-ribosyl)glycinamide + H+ + Phosphate in the cytosol. Phosphoribosylglycinamide synthase (EC 6.3.4.13), encoded by WP_066707515.1.
- ATP + Formate + N1-(5-Phospho-D-ribosyl)glycinamide → ADP + N2-Formyl-N1-(5-phospho-D-ribosyl)glycinamide + H+ + Phosphate in the cytosol. GAR transformylase-T (EC 2.1.2.-), encoded by WP_066704596.1.
- (S)-Dihydroorotate + Menaquinone 8 → Menaquinol 8 + Orotate in the cytosol. Dihydroorotic acid (menaquinone-8), encoded by WP_066704447.1.
- (S)-Dihydroorotate + O2 → Hydrogen peroxide + Orotate in the cytosol. Dihydoorotic acid dehydrogenase  irreversible (EC 1.3.99.11), encoded by WP_066704447.1.
- H2O + IMP + Nicotinamide adenine dinucleotide → H+ + Nicotinamide adenine dinucleotide - reduced + Xanthosine 5'-phosphate in the cytosol. IMP dehydrogenase (EC 1.1.1.205), encoded by WP_066703159.1 or WP_066709337.1 or WP_084382626.1.
- ATP + L-Glutamine + H2O + Xanthosine 5'-phosphate → AMP + L-Glutamate + GMP + 2 H+ + Diphosphate in the cytosol. GMP synthase (EC 6.3.5.2), encoded by WP_066709334.1.
- H+ + Orotidine 5'-phosphate → CO2 + UMP in the cytosol. Orotidine-5'-phosphate decarboxylase (EC 4.1.1.23), encoded by WP_066709959.1.
- 5-amino-1-(5-phospho-D-ribosyl)imidazole-4-carboxylate + L-Aspartate + ATP → (S)-2-[5-Amino-1-(5-phospho-D-ribosyl)imidazole-4-carboxamido]succinate + ADP + H+ + Phosphate in the cytosol. Phosphoribosylaminoimidazolesuccinocarboxamide synthase (EC 6.3.2.6), encoded by WP_066710112.1.

Genes: WP_066707174.1, WP_066704354.1, WP_066704145.1, WP_066710126.1, WP_066710123.1, WP_066704109.1, WP_066708856.1, WP_066704447.1, WP_066704106.1, WP_066708667.1, WP_066704596.1, WP_066704668.1, WP_066703847.1, WP_066709334.1, WP_066703159.1, WP_066709337.1, WP_084382626.1, WP_066709959.1, WP_066708736.1, WP_066707515.1, WP_066709842.1, WP_066710112.1, WP_066707037.1